# RNA biosynthesis > DNA-dependent RNA polymerase (Pol) complexes > Pol III catalytic components > subunit 2

Organism: Davidia involucrata
Source: MapMan bin assignment (PLAZA 5.0)

Genes assigned to this bin (1):
- Dinv01617

Identifier: 15.1.3.2
Parent bin: RNA biosynthesis > DNA-dependent RNA polymerase (Pol) complexes > Pol III catalytic components
